Pathway: nucleotide sugar metabolic pathway
Species: Chinchilla lanigera
Database: Rat Genome Database Pathway Ontology annotations
Description: Those metabolic reactions involved in the synthesis, utilization and/or degradation of nucleotide sugars. Nucleotide sugars are glycosyl donors usually classified depending on the type of the nucleoside forming them. Several are used in animals and many others can be found in plants and bacteria.
Identifier: PW:0000055
Parent terms: is a carbohydrate metabolic pathway
Evidence codes: ISO sequence orthology

Genes annotated directly: ISO from SMPDB (8):
- Gale (UDP-galactose-4-epimerase)
- Galk1 (galactokinase 1)
- Galt (galactose-1-phosphate uridylyltransferase)
- Gck (glucokinase)
- Pgm1 (phosphoglucomutase 1)
- Ugdh (UDP-glucose 6-dehydrogenase)
- Ugp2 (UDP-glucose pyrophosphorylase 2)
- Uxs1 (UDP-glucuronate decarboxylase 1)
